Cadherin signaling - Taeniopygia guttata (zebra finch)
KEGG pathway tgu04519
Organism: Taeniopygia guttata (zebra finch) (Eukaryotes > Animals > Birds > Passeriformes)
Projected from a reference pathway through KEGG orthologs, so not all of it need apply to this organism.

[Interactions and regulation (reference wiring, genes placed by orthology)]
* Key: -> activation, -| inhibition, => induced expression, =| repressed expression, --- binding, -+- dissociation, ..> indirect effect, -/- lost interaction, ... state change.
* the complex of WASF1 + ABI2 + BRK1 + NCKAP1/115491505 [NCKAP1] + CYFIP1/CYFIP2 -> ARPC5 group (ARPC5, ARPC5L, ARPC4, ARPC3, ARPC1A, ARPC1B, ACTR3, ACTR3B, ACTR2, ARPC2)
* ARPC5 group -> ACTG1/ACTB/115496608 [ACTB_G1]
* WNT16 group (WNT16, WNT4, WNT1, WNT2, WNT2B, WNT3A, WNT3, WNT5A, WNT5B, WNT6, WNT7B, WNT7A, WNT8A, WNT8B, WNT10A, WNT11, WNT9B, WNT9A, 100226560 [WNT11]) -> the complex of LRP5/LRP6 + FZD10 group (FZD10, FZD9, FZD2, FZD5, FZD8, FZD3, FZD7, FZD1, FZD4, FZD6)
* the complex of LRP5/LRP6 + FZD10 group -> DVL3/DVL1
* DVL3/DVL1 -| the complex of GSK3B + AXIN1/AXIN2 + APC2/APC
* CDH2 group (CDH2, CDH4, CDH5, CDH7, CDH8, CDH10, CDH11, CDH12, CDH13, CDH15, CDH17, CDH20, CDH19, CDH23, CDH22, 116808838 [CDH3], 100232461 [CDH1]) -+- CTNND1/CTNND2/116806625 [CTNND2]; CTNNB1
* CTNND1/CTNND2/116806625 [CTNND2] -> VAV2/VAV3/VAV1
* CTNND1/CTNND2/116806625 [CTNND2] -| RHOA
* VAV2/VAV3/VAV1 -> CDC42; RAC1/RAC2/RAC3
* RHOA -> ROCK1/ROCK2
* ROCK1/ROCK2 -> CHUK group (CHUK, IKBKB, IKBKG, 116807244 [IKBKB]) (indirect effect)
* CHUK group phosphorylates NFKBIA
* NFKBIA -+- the complex of NFKB1 + RELA
* CTNNB1 -> CTNNB1 (indirect effect)
* CTNNB1 -+- CTNNA1/CTNNA2/CTNNA3
* CTNNB1 -> the complex of LEF1 group (LEF1, TCF7, TCF7L2, TCF7L1) + CREBBP/EP300
* CTNNA1/CTNNA2/CTNNA3 -| CHUK group
* GSK3B -| CTNNB1 (phosphorylation)
* the complex of 100220115 [PCDHA] + 100225784 [PCDHB]/105759510 [PCDHB] -| PTK2
* AXIN1/AXIN2 -> the complex of GSK3B + APC2/APC + CSNK1A1
* RAC1/RAC2/RAC3 -> WASF1
* PPP1R1B -| PPP1CA/PPP1CC/PPP1CB
* CDH2 group --- CTNNB1; JUP; CTNND1/CTNND2/116806625 [CTNND2]
* CDH2 group -> EGFR/ERBB2; FGFR1; MET; FLT4/KDR; IGF1R; PDGFRA/PDGFRB
* CTNND1/CTNND2/116806625 [CTNND2] -> ARHGAP35
* ARHGAP35 -| RHOA
* JUP --- CTNNA1/CTNNA2/CTNNA3
* CTNNA1/CTNNA2/CTNNA3 --- WTIP/LIMD1; ACTG1/ACTB/115496608 [ACTB_G1]; FMN1 group (FMN1, AFDN, LIMA1, TJP1, VCL, ACTN1)
* CTNNA1/CTNNA2/CTNNA3 -> the complex of WWC1 + NF2/100230978 [NF2]
* WTIP/LIMD1 -> the complex of TEAD1/TEAD3/TEAD4 + YAP1/WWTR1 (indirect effect)
* WTIP/LIMD1 -| the complex of LATS1/LATS2 + MOB1B
* the complex of LATS1/LATS2 + MOB1B -| the complex of TEAD1/TEAD3/TEAD4 + YAP1/WWTR1 (phosphorylation)
* FMN1 group --- ACTG1/ACTB/115496608 [ACTB_G1]
* CTNNB1 --- CTNNA1/CTNNA2/CTNNA3
* WWC1 -> the complex of LATS1/LATS2 + MOB1B
* NF2/100230978 [NF2] -> the complex of SAV1 + STK3
* the complex of SAV1 + STK3 -> LATS1/LATS2 (phosphorylation)
* PCDH20 group (PCDH20, PCDH11X, PCDH7, PCDH1, PCDH9) -| PPP1CA/PPP1CC/PPP1CB; CTNNB1
* PCDH17 group (PCDH17, PCDH8, PCDH18, PCDH10, PCDH12, PCDH19, 100229630 [PCDH12_17_18]) -> the complex of GSK3B + APC2/APC + CSNK1A1 (indirect effect)
* PCDH17 group -> TAOK3/TAOK1
* PCDH17 group --- CDH2/CDH11
* TAOK3/TAOK1 -> MAP2K3 (phosphorylation)
* MAP2K3 -> MAPK11 group (MAPK11, MAPK14, MAPK12, MAPK13) (phosphorylation)
* MAPK11 group -> the complex of CDH2 + PCDH17 group + TAOK3/TAOK1
* EGFR/ERBB2 -> RRAS2 group (RRAS2, MRAS, HRAS, KRAS, NRAS) (indirect effect)
* RRAS2 group -> RAF1
* RAF1 -> MAP2K1/MAP2K2 (phosphorylation)
* MAP2K1/MAP2K2 -> MAPK1 (phosphorylation)
* PCDH17 group --- CDH2; the complex of WASF1 + ABI2 + BRK1 + NCKAP1/115491505 [NCKAP1] + CYFIP1/CYFIP2
* the complex of WASF1 + ABI2 + BRK1 + NCKAP1/115491505 [NCKAP1] + CYFIP1/CYFIP2 -> ARPC5 group
* ACTG1/ACTB/115496608 [ACTB_G1] -> CDH2; GABRR3 group (GABRR3, GABRR1, GABRR2, GABRA3, GABRA6, GABRA5, GABRA2, GABRA4, GABRA1, GABRB1, GABRB2, GABRB3, GABRD, GABRE, GABRG1, GABRG2, GABRG3, GABRP, GABRPL, GABRQ) (indirect effect)
* PCDH17 group --- GABRR3 group
* ERBIN -| SHOC2
* SHOC2 -> RRAS2 group
* PKP1 -| the complex of YWHAZ group (YWHAZ, YWHAQ, YWHAB, YWHAE, YWHAG, YWHAH) + YAP1/WWTR1
* PKP2 -> YAP1/WWTR1 (indirect effect)
* PCDH15 --- CDH23
* CDH23 --- USH1C/USH1G
* USH1C/USH1G --- MYO1H group (MYO1H, MYO1D, MYO1A, MYO1F, MYO1B, MYO1C, MYO1E, MYO7A)
* CDH23 --- PCDH15
* PCDH15 --- the complex of LHFPL5 group (LHFPL5, LHFPL6, LHFPL2, LHFPL4, LHFPL3) + TMIE + TMC6 group (TMC6, TMC1, TMC3, TMC2, TMC7, TMC5, 116808982 [TMC]) + CIB2
* WNT16 group -> the complex of LRP5/LRP6 + FZD10 group
* the complex of LRP5/LRP6 + FZD10 group -> CTNNB1 (indirect effect)
* CTNNB1 -> the complex of LEF1 group + CREBBP/EP300
* the complex of DSG4/DSG2 + DSC1 --- the complex of PKP3/PKP1/PKP2 + DSP + JUP
* the complex of DSG4/DSG2 + DSC1 -> GJA1; SCN3B group (SCN3B, SCN2B, SCN4B, SCN5A, 100223270 [SCN5A]) (indirect effect)
* the complex of PKP3/PKP1/PKP2 + DSP + JUP --- KRT20 group (KRT20, KRT12, KRT23, KRT18, KRT80, KRT8, DES, VIM, 100220698 [KRT1], 100221664 [KRT1], 100223619 [KRT1], 100224590 [KRT1], 100227476 [KRT1], 100227535 [KRT1], 100228906 [KRT1], 100230285 [KRT1], 100231284 [KRT1], 101233334 [KRT1], 116806599 [KRT1], 100217876 [KRT2], 100224585 [KRT2], 100224644 [KRT2], 100227468 [KRT2], 100229354 [KRT2], 100230278 [KRT2], 100230328 [KRT2], 101233849 [KRT2], 115491354 [KRT2], 115491512 [KRT2])
* JUP -| CTNNB1
* FAT4 --- AMOTL2/AMOTL1; the complex of MPDZ + PALS1; ATN1/RERE
* CELSR3/CELSR2/CELSR1 --- the complex of CELSR3/CELSR2/CELSR1 + VANGL2/VANGL1
* FAT3/FAT2/FAT1 --- ATN1/RERE; ABI2 group (ABI2, NCKAP1, CYFIP1, CYFIP2, BRK1, WASF1, 115491505 [NCKAP1]); EVL/ENAH/VASP
* VANGL2/VANGL1 -> PRICKLE2/PRICKLE1
* WNT5A group (WNT5A, WNT5B, WNT11, 100226560 [WNT11]) -> the complex of CELSR3/CELSR2/CELSR1 + FZD10 group
* the complex of CELSR3/CELSR2/CELSR1 + FZD10 group -> the complex of DVL3/DVL1 + ANKRD6
* the complex of DVL3/DVL1 + ANKRD6 -> DAAM2/DAAM1
* the complex of DVL3/DVL1 + ANKRD6 -> RAC1/RAC2/RAC3 (indirect effect)
* DAAM2/DAAM1 -+- RHOA
* RHOA -> MAPK8/MAPK10/MAPK9 (indirect effect)
* RAC1/RAC2/RAC3 -> MAPK8/MAPK10/MAPK9 (indirect effect)

[Genes]
* WNT2 (100221216): wingless-type MMTV integration site family, member 2 [K00182]
* WNT2B (100227493): wingless-type MMTV integration site family, member 2 [K00182]
* WNT3A (100228449): wingless-type MMTV integration site family, member 3 [K00312]
* WNT3 (100231352): wingless-type MMTV integration site family, member 3 [K00312]
* WNT4 (100230804): wingless-type MMTV integration site family, member 4 [K00408]
* WNT5A (100219241): wingless-type MMTV integration site family, member 5 [K00444]
* WNT5B (100232701): wingless-type MMTV integration site family, member 5 [K00444]
* WNT6 (100230318): wingless-type MMTV integration site family, member 6 [K00445]
* WNT7B (100220226): wingless-type MMTV integration site family, member 7 [K00572]
* WNT7A (100220584): wingless-type MMTV integration site family, member 7 [K00572]
* WNT8A (100219521): wingless-type MMTV integration site family, member 8 [K00714]
* WNT8B (100230877): wingless-type MMTV integration site family, member 8 [K00714]
* WNT9B (100230344): wingless-type MMTV integration site family, member 9 [K01064]
* WNT9A (100231300): wingless-type MMTV integration site family, member 9 [K01064]
* WNT10A (100226575): wingless-type MMTV integration site family, member 10 [K01357]
* 100226560: wingless-type MMTV integration site family, member 11 [K01384]
* WNT11 (100229189): wingless-type MMTV integration site family, member 11 [K01384]
* WNT16 (100218349): wingless-type MMTV integration site family, member 16 [K01558]
* APC2 (100217575): adenomatous polyposis coli protein 2 [K02085]
* APC (100231767): adenomatous polyposis coli protein isoform X1 [K02085]
* CTNNB1 (100217813): catenin beta 1 [K02105]
* AXIN1 (100226467): axin-1 isoform X1 [K02157]
* FZD2 (100224597): frizzled-2 [K02235]
* FZD3 (100231970): frizzled-3 [K02329]
* DVL3 (100220188): segment polarity protein dishevelled [K02353]
* DVL1 (100231182): segment polarity protein dishevelled [K02353]
* FZD4 (100231781): frizzled-4 [K02354]
* FZD5 (100222282): frizzled-5 [K02375]
* FZD8 (100231013): frizzled-8 [K02375]
* FZD6 (100222044): frizzled-6 [K02376]
* FZD7 (100218502): frizzled-7 [K02432]
* FZD1 (100225791): frizzled-1 [K02432]
* NFKB1 (100221542): nuclear factor NF-kappa-B p105 subunit isoform X2 [K02580]
* TCF7 (100221008): transcription factor 7 isoform X1 [K02620]
* HRAS (100190361): GTPase HRas [K02833]
* FZD10 (100220832): frizzled-10 [K02842]
* FZD9 (116809146): frizzled-9 [K02842]
* LRP5 (100220027): low-density lipoprotein receptor-related protein 5 [K03068]
* LRP6 (100226977): low-density lipoprotein receptor-related protein 6 isoform X1 [K03068]
* GSK3B (100224604): glycogen synthase kinase 3 beta [K03083; EC 2.7.11.26]
* WNT1 (100229313): wingless-type MMTV integration site family, member 1 [K03209]
* EGFR (100221035): epidermal growth factor receptor isoform X1 [K04361; EC 2.7.10.1]
* FGFR1 (100221243): fibroblast growth factor receptor 1 isoform X1 [K04362; EC 2.7.10.1]
* PDGFRA (100218386): platelet-derived growth factor receptor alpha [K04363; EC 2.7.10.1]
* RAF1 (100218264): RAF proto-oncogene serine/threonine-protein kinase isoform X2 [K04366; EC 2.7.11.1]
* MAP2K1 (105760975): dual specificity mitogen-activated protein kinase kinase 1 [K04368; EC 2.7.12.2]
* MAP2K2 (100225195): dual specificity mitogen-activated protein kinase kinase 2 isoform X1 [K04369; EC 2.7.12.2]
* MAPK1 (100220802): mitogen-activated protein kinase 1 [K04371; EC 2.7.11.24]
* AXIN2 (100230658): axin 2 [K04385]
* RAC1 (100221287): ras-related C3 botulinum toxin substrate 1 isoform X1 [K04392]
* CDC42 (100227983): cell division control protein 42 homolog isoform X1 [K04393]
* STK3 (100228853): serine/threonine kinase 3 [K04412]
* TAOK3 (100219922): thousand and one amino acid protein kinase [K04429; EC 2.7.11.1]
* TAOK1 (100231978): thousand and one amino acid protein kinase [K04429; EC 2.7.11.1]
* MAP2K3 (100229860): mitogen-activated protein kinase kinase 3 [K04432; EC 2.7.12.2]
* MAPK8 (100220867): mitogen-activated protein kinase 8 isoform X1 [K04440; EC 2.7.11.24]
* MAPK10 (100223519): mitogen-activated protein kinase 10 isoform X1 [K04440; EC 2.7.11.24]
* MAPK9 (100225285): mitogen-activated protein kinase 9 isoform X1 [K04440; EC 2.7.11.24]
* MAPK11 (100225101): p38 MAP kinase [K04441; EC 2.7.11.24]
* MAPK14 (100227852): p38 MAP kinase [K04441; EC 2.7.11.24]
* MAPK12 (100227993): p38 MAP kinase [K04441; EC 2.7.11.24]
* MAPK13 (105758887): p38 MAP kinase [K04441; EC 2.7.11.24]
* CHUK (100221281): inhibitor of nuclear factor kappa-B kinase subunit alpha [K04467; EC 2.7.11.10]
* TCF7L1 (115498209): LOW QUALITY PROTEIN: transcription factor 7-like 1 [K04490]
* TCF7L2 (100229459): transcription factor 7-like 2 isoform X1 [K04491]
* LEF1 (100228376): lymphoid enhancer-binding factor 1 isoform X3 [K04492]
* CREBBP (100227395): CREB-binding protein isoform X1 [K04498; EC 2.3.1.48]
* EP300 (100231106): histone acetyltransferase p300 [K04498; EC 2.3.1.48]
* PSEN1 (100223971): presenilin-1 isoform X3 [K04505; EC 3.4.23.-]
* VANGL2 (100223025): vang-like [K04510]
* VANGL1 (100225574): vang-like [K04510]
* PRICKLE2 (100226580): prickle [K04511]
* PRICKLE1 (100230896): prickle [K04511]
* DAAM2 (100220114): disheveled-associated activator of morphogenesis 2 isoform X1 [K04512]
* DAAM1 (100229651): disheveled-associated activator of morphogenesis 1 isoform X1 [K04512]
* RHOA (100190386): transforming protein RhoA [K04513]
* ROCK1 (100229794): Rho-associated protein kinase 1 [K04514; EC 2.7.11.39]
* PSEN2 (100232599): presenilin-2 [K04522; EC 3.4.23.-]
* CELSR1 (100221214): cadherin EGF LAG seven-pass G-type receptor 1 isoform X2 [K04600]
* CELSR2 (100232614): cadherin EGF LAG seven-pass G-type receptor 2 [K04601]
* CELSR3 (100226986): cadherin EGF LAG seven-pass G-type receptor 3 isoform X1 [K04602]
* NFKBIA (100220015): NF-kappa-B inhibitor alpha [K04734]
* RELA (115492066): transcription factor p65 isoform X1 [K04735]
* SCN5A (100221337): sodium channel protein type 5 subunit alpha-like isoform X1 [K04838]
* 100223270: sodium channel protein type 5 subunit alpha [K04838]
* SCN2B (100232647): sodium channel subunit beta-2 isoform X1 [K04846]
* SCN3B (100217626): sodium channel subunit beta-3 [K04847]
* SCN4B (100221416): sodium channel subunit beta-4 isoform X2 [K04848]
* ERBB2 (101233610): receptor tyrosine-protein kinase erbB-2 [K05083; EC 2.7.10.1]
* IGF1R (100227374): insulin-like growth factor 1 receptor isoform X1 [K05087; EC 2.7.10.1]
* PDGFRB (100223375): platelet-derived growth factor receptor beta isoform X1 [K05089; EC 2.7.10.1]
* FLT4 (100218470): FMS-like tyrosine kinase 4 [K05097; EC 2.7.10.1]
* KDR (100231879): vascular endothelial growth factor receptor 2 [K05098; EC 2.7.10.1]
* MET (100227998): proto-oncogene tyrosine-protein kinase Met [K05099; EC 2.7.10.1]
* RYK (100222452): RYK receptor-like tyrosine kinase [K05128; EC 2.7.10.1]
* GABRA3 (100218477): gamma-aminobutyric acid receptor subunit alpha-3 isoform X1 [K05175]
* GABRA6 (100224835): gamma-aminobutyric acid receptor subunit alpha-6 [K05175]
* GABRA5 (100232397): gamma-aminobutyric acid receptor subunit alpha-5 isoform X1 [K05175]
* GABRA2 (100232756): gamma-aminobutyric acid receptor subunit alpha-2 isoform X1 [K05175]
* GABRA4 (100232833): gamma-aminobutyric acid receptor subunit alpha-4 isoform X1 [K05175]
* GABRA1 (751992): gamma-aminobutyric acid receptor subunit alpha-1 [K05175]
* GABRB1 (100220274): gamma-aminobutyric acid receptor subunit beta-1 isoform X1 [K05181]
* GABRB2 (100227722): gamma-aminobutyric acid receptor subunit beta-2 isoform X1 [K05181]
* GABRB3 (100230475): gamma-aminobutyric acid receptor subunit beta-3 [K05181]
* GABRD (100221609): gamma-aminobutyric acid receptor subunit delta isoform X1 [K05184]
* GABRE (100144431): gamma-aminobutyric acid receptor subunit gamma-4 [K05185]
* GABRG1 (100227056): gamma-aminobutyric acid receptor subunit gamma-1 isoform X1 [K05186]
* GABRG2 (100228742): gamma-aminobutyric acid receptor subunit gamma-2 isoform X1 [K05186]
* GABRG3 (100229448): gamma-aminobutyric acid receptor subunit gamma-3 isoform X2 [K05186]
* GABRP (100221547): gamma-aminobutyric acid receptor subunit pi isoform X1 [K05189]
* GABRPL (100230461): gamma-aminobutyric acid receptor subunit pi [K05189]
* GABRR3 (100219441): gamma-aminobutyric acid receptor subunit rho-3 isoform X1 [K05190]
* GABRR1 (100225338): gamma-aminobutyric acid receptor subunit rho-1 [K05190]
* GABRR2 (100230156): gamma-aminobutyric acid receptor subunit rho-2 [K05190]
* GABRQ (100221324): gamma-aminobutyric acid receptor subunit beta-4 [K05192]
* ATN1 (100229755): atrophin-1 (dentatorubral-pallidoluysian atrophy protein) [K05626]
* RERE (100226114): arginine-glutamic acid dipeptide repeats protein isoform X1 [K05628]
* 100232461: cadherin-1 isoform X1 [K05689]
* CTNND1 (100226746): catenin (cadherin-associated protein), delta 1 [K05690]
* CTNNA1 (100219688): catenin alpha-1 isoform X3 [K05691]
* CTNNA2 (100221417): catenin alpha-2 isoform X2 [K05691]
* CTNNA3 (100227386): catenin alpha-3 [K05691]
* 115496608: actin, cytoplasmic type 5 [K05692]
* ACTG1 (115497627): actin, cytoplasmic 2 [K05692]
* ACTB (751978): actin, cytoplasmic 1 [K05692]
* ACTN1 (100221879): alpha-actinin-1 isoform X1 [K05699]
* VCL (100228062): vinculin isoform X4 [K05700]
* TJP1 (100231257): tight junction protein ZO-1 isoform X1 [K05701]
* AFDN (100227101): afadin [K05702]
* PTK2 (100221659): focal adhesion kinase 1 isoform X6 [K05725; EC 2.7.10.2]
* VAV2 (100217604): guanine nucleotide exchange factor VAV [K05730]
* VAV3 (100220994): guanine nucleotide exchange factor VAV [K05730]
* VAV1 (105760522): guanine nucleotide exchange factor VAV [K05730]
* ARHGAP35 (115490567): rho GTPase-activating protein 35 [K05732]
* ENAH (100231590): enabled [K05746]
* CYFIP1 (100219878): cytoplasmic FMR1-interacting protein 1 isoform X1 [K05749]
* CYFIP2 (100220372): cytoplasmic FMR1-interacting protein 2 isoform X1 [K05749]
* NCKAP1 (100217542): NCK-associated protein 1 [K05750]
* 115491505: NCK-associated protein 1 [K05750]
* ABI2 (100219775): abl interactor 2 [K05751]
* BRK1 (115496935): chromosome 3 open reading frame 10 [K05752]
* WASF1 (100189950): wiskott-Aldrich syndrome protein family member 1 isoform X1 [K05753]
* ARPC5 (100226729): actin-related protein 2/3 complex subunit 5 [K05754]
* ARPC5L (101233848): actin-related protein 2/3 complex subunit 5-like protein [K05754]
* ARPC4 (100190205): actin-related protein 2/3 complex subunit 4 [K05755]
* ARPC3 (100190238): actin-related protein 2/3 complex subunit 3 [K05756]
* ARPC1A (100218385): actin-related protein 2/3 complex subunit 1A [K05757]
* ARPC1B (115497178): actin-related protein 2/3 complex subunit 1B [K05757]
* ARPC2 (100190509): actin-related protein 2/3 complex subunit 2 [K05758]
* PALS1 (100230569): MAGUK p55 subfamily member 5 [K06091]
* MPDZ (100230229): multiple PDZ domain protein [K06095]
* AMOTL2 (100219584): angiomotin like [K06104]
* AMOTL1 (100227292): angiomotin like [K06104]
* NCSTN (100222138): nicastrin [K06171]
* 115491017: gamma-secretase subunit APH-1 [K06172]
* APH1A (115498423): gamma-secretase subunit APH-1 [K06172]
* PPP1CA (100190013): serine/threonine-protein phosphatase PP1-alpha catalytic subunit [K06269; EC 3.1.3.16]
* PPP1CC (100190751): serine/threonine-protein phosphatase PP1-gamma catalytic subunit [K06269; EC 3.1.3.16]
* PPP1CB (100224238): serine/threonine-protein phosphatase PP1-beta catalytic subunit [K06269; EC 3.1.3.16]
* VASP (115493161): vasodilator-stimulated phosphoprotein-like [K06274]
* CDH5 (100222426): cadherin-5 [K06533]
* YWHAE (100229976): 14-3-3 protein epsilon isoform X1 [K06630]
* MOB1B (100221340): MOB kinase activator 1 [K06685]
* ADAM10 (100219653): disintegrin and metalloproteinase domain-containing protein 10 [K06704; EC 3.4.24.81]
* CDH2 (100229697): cadherin-2 isoform X1 [K06736]
* 116808838: cadherin 3, type 1, P-cadherin [K06796]
* CDH4 (100231556): cadherin 4, type 1, R-cadherin [K06797]
* CDH7 (100229701): cadherin 7, type 2 [K06799]
* CDH8 (100230112): cadherin 8, type 2 [K06800]
* CDH10 (100229614): cadherin 10, type 2, T2-cadherin [K06802]
* CDH11 (100219561): cadherin 11, type 2, OB-cadherin [K06803]
* CDH12 (100232541): cadherin 12, type 2, N-cadherin 2 [K06804]
* CDH19 (100226879): cadherin 19, type 2 [K06806]
* CDH20 (100230599): cadherin 20, type 2 [K06807]
* CDH13 (100230808): cadherin 13, H-cadherin [K06808]
* CDH15 (115496823): cadherin 15, M-cadherin [K06809]
* CDH17 (100223068): cadherin 17, LI cadherin [K06811]
* CDH22 (100223868): cadherin 22 [K06812]
* CDH23 (100217739): cadherin-23 isoform X1 [K06813]
* IKBKB (100225072): inhibitor of nuclear factor kappa-B kinase subunit beta isoform X2 [K07209; EC 2.7.11.10]
* 116807244: inhibitor of nuclear factor kappa-B kinase subunit beta [K07209; EC 2.7.11.10]
* IKBKG (115491960): NF-kappa-B essential modulator isoform X1 [K07210]
* GJA1 (100219638): gap junction alpha-1 protein [K07372]
* DSG2 (100232707): desmoglein 2 [K07597]
* DSG4 (100223098): desmoglein 4 [K07599]
* DSC1 (100222093): desmocollin 2 [K07601]
* 100220698: keratin, type I cytoskeletal 14-like [K07604]
* 100221664: keratin, type I cytoskeletal 19-like [K07604]
* 100223619: keratin, type I cytoskeletal 15-like [K07604]
* 100224590: keratin, type I cytoskeletal 19-like [K07604]
* KRT20 (100226488): keratin, type I cytoskeletal 20 [K07604]
* 100227476: keratin, type I cytoskeletal 13-like [K07604]
* 100227535: keratin, type I cytoskeletal 19 [K07604]
* 100228906: keratin, type I cytoskeletal 10-like [K07604]
* KRT12 (100229407): keratin, type I cytoskeletal 12 [K07604]
* 100230285: keratin, type I cytoskeletal 9 isoform X1 [K07604]
* 100231284: keratin, type I cytoskeletal 14 [K07604]
* 101233334: keratin, type I cytoskeletal 16-like [K07604]
* KRT23 (101233949): keratin, type I cytoskeletal 23 [K07604]
* KRT18 (115491361): keratin, type I cytoskeletal 18 [K07604]
* 116806599: keratin, type I cytoskeletal 14 [K07604]
* 100217876: keratin, type II cytoskeletal [K07605]
* 100224585: keratin, type II cytoskeletal 6A-like [K07605]
* 100224644: keratin, type II cytoskeletal cochleal [K07605]
* 100227468: keratin, type II cytoskeletal 6A [K07605]
* 100229354: keratin, type II cytoskeletal 6B [K07605]
* 100230278: keratin, type II cytoskeletal 6A [K07605]
* 100230328: keratin, type II cytoskeletal 5-like isoform X1 [K07605]
* 101233849: keratin, type II cytoskeletal 4 [K07605]
* KRT80 (115491353): keratin, type II cytoskeletal 80 isoform X1 [K07605]
* 115491354: keratin, type II cytoskeletal 5 isoform X2 [K07605]
* KRT8 (115491358): keratin, type II cytoskeletal 8 [K07605]
* 115491512: keratin, type II cytoskeletal 7-like [K07605]
* VIM (100226733): vimentin [K07606]
* DES (100220724): desmin [K07610]
* KRAS (100227892): GTPase KRas [K07827]
* NRAS (100222058): GTPase NRas [K07828]
* RRAS2 (100225793): ras-related protein R-Ras2 [K07830]
* MRAS (100225544): ras-related protein M-Ras isoform X1 [K07831]
* RAC2 (100230090): ras-related C3 botulinum toxin substrate 2 [K07860]
* RAC3 (100220185): ras-related C3 botulinum toxin substrate 3 [K07861]
* LATS1 (100218027): serine/threonine-protein kinase LATS1/2 [K08791; EC 2.7.11.1]
* LATS2 (100223463): serine/threonine-protein kinase LATS1/2 [K08791; EC 2.7.11.1]
* CSNK1A1 (100224246): casein kinase 1, alpha [K08957; EC 2.7.11.1]
* TEAD1 (100220679): transcriptional enhancer factor TEF-1 isoform X4 [K09448]
* TEAD3 (100223053): transcriptional enhancer factor TEF-5 isoform X1 [K09448]
* TEAD4 (100231771): transcriptional enhancer factor TEF-3 [K09448]
* JUP (100224656): junction plakoglobin [K10056]
* MYO1H (100219871): unconventional myosin-Ih [K10356]
* MYO1D (100221722): unconventional myosin-Id [K10356]
* MYO1A (100222131): unconventional myosin-Ia [K10356]
* MYO1F (100224295): unconventional myosin-If [K10356]
* MYO1B (100227144): unconventional myosin-Ib isoform X1 [K10356]
* MYO1C (100227166): unconventional myosin-Ic isoform X1 [K10356]
* MYO1E (100227421): unconventional myosin-Ie isoform X1 [K10356]
* MYO7A (100222061): unconventional myosin-VIIa isoform X1 [K10359]
* FMN1 (100229577): formin-1 isoform X1 [K10367]
* DSP (100223866): desmoplakin isoform X3 [K10381]
* PKP1 (100223063): plakophilin-1 [K10387]
* PKP2 (100220559): plakophilin 2 [K12642]
* ERBIN (100229642): erbb2-interacting protein [K12796]
* PPP1R1B (115490685): protein phosphatase 1 regulatory subunit 1B [K15494]
* YWHAZ (100221059): 14-3-3 protein zeta/delta [K16197]
* YWHAQ (100223051): 14-3-3 protein theta [K16197]
* YWHAB (100229555): 14-3-3 protein beta/alpha [K16197]
* YWHAG (100190311): 14-3-3 protein gamma [K16198]
* YWHAH (100190745): 14-3-3 protein eta [K16198]
* 100220115: protocadherin alpha [K16493]
* 100225784: protocadherin beta-15 [K16494]
* 105759510: protocadherin beta-16-like [K16494]
* PCDH20 (100217653): protocadherin-20 [K16498]
* PCDH11X (100220200): protocadherin-11 X-linked isoform X3 [K16498]
* PCDH7 (100225655): protocadherin-7 isoform X1 [K16498]
* PCDH1 (100226382): protocadherin-1 isoform X1 [K16498]
* PCDH9 (100230085): protocadherin-9 isoform X1 [K16498]
* PCDH17 (100220520): protocadherin 12/17/18, delta 2 [K16499]
* PCDH8 (100223422): protocadherin 12/17/18, delta 2 [K16499]
* PCDH18 (100225243): protocadherin 12/17/18, delta 2 [K16499]
* PCDH10 (100229181): protocadherin 12/17/18, delta 2 [K16499]
* 100229630: protocadherin 12/17/18, delta 2 [K16499]
* PCDH12 (100230172): protocadherin 12/17/18, delta 2 [K16499]
* PCDH19 (100230685): protocadherin 12/17/18, delta 2 [K16499, K28837]
* PCDH15 (100219193): protocadherin-15 isoform X1 [K16500]
* FAT3 (100223418): protocadherin Fat 3 isoform X1 [K16506]
* FAT2 (100226173): protocadherin Fat 2 [K16506]
* FAT1 (100231872): protocadherin Fat 1 isoform X1 [K16506]
* FAT4 (100222872): protocadherin Fat 4 [K16669]
* WTIP (100231065): Wilms tumor protein 1-interacting protein isoform X1 [K16682]
* LIMD1 (100231201): LIM domain-containing protein 1 [K16682]
* NF2 (100222405): merlin isoform X1 [K16684]
* 100230978: merlin [K16684]
* WWC1 (100222925): protein KIBRA [K16685]
* SAV1 (100228633): scaffold protein salvador [K16686]
* YAP1 (100219556): transcriptional coactivator YAP1 [K16687]
* WWTR1 (100222689): WW domain-containing transcription regulator protein 1 [K16820]
* ACTR2 (100231910): actin-related protein 2 isoform X1 [K17260]
* ROCK2 (100221127): Rho-associated protein kinase 2 [K17388; EC 2.7.11.39]
* ACTR3 (100217532): actin-related protein 3 [K18584]
* ACTR3B (100228173): actin-related protein 3B isoform X2 [K18584]
* SHOC2 (100223747): leucine-rich repeat protein SHOC2 [K19613]
* ANKRD6 (100228217): ankyrin repeat domain-containing protein 6 [K21435]
* USH1C (100220932): harmonin isoform X1 [K21877]
* USH1G (100229352): Usher syndrome type-1G protein [K21878]
* TMC6 (100218212): transmembrane channel-like protein 6 isoform X1 [K21988]
* TMC1 (100223383): transmembrane channel-like protein 1 [K21988]
* TMC3 (100224485): transmembrane channel-like protein 3 [K21988]
* TMC2 (100224551): transmembrane channel-like protein 2 [K21988]
* TMC7 (100228068): transmembrane channel-like protein 7 [K21988]
* TMC5 (100230910): transmembrane channel-like protein 5 [K21988]
* 116808982: LOW QUALITY PROTEIN: transmembrane channel-like protein 7 [K21988]
* LIMA1 (115491389): LIM domain and actin-binding protein 1 isoform X1 [K23026]
* EVL (100228735): Ena/VASP-like protein [K23487]
* CTNND2 (100223815): catenin delta-2 [K23491]
* 116806625: catenin delta-2 [K23491]
* CIB2 (100224136): calcium and integrin-binding family member 2 isoform X1 [K23837]
* LHFPL5 (100190081): LHFPL tetraspan subfamily member 5 protein [K23893]
* LHFPL6 (100220523): LHFPL tetraspan subfamily member 6 protein isoform X1 [K23893]
* LHFPL2 (100221632): LHFPL tetraspan subfamily member 2 protein [K23893]
* LHFPL4 (100229717): LHFPL tetraspan subfamily member 4 protein [K23893]
* LHFPL3 (100232154): LHFPL tetraspan subfamily member 3 protein isoform X2 [K23893]
* TMIE (115493597): transmembrane inner ear expressed protein [K23907]
* PKP3 (100223870): plakophilin 3 [K28841]
